Organism: Desulfocicer vacuolatum DSM 3385. Proteins placed by automatic annotation (unreviewed entries).

Member: glycine hydroxymethyltransferase (EC 2.1.2.1). Genes: glyA (SAMN02746065_11092, A0A1W2C3V0)
  (6R)-5,10-methylene-5,6,7,8-tetrahydrofolate + glycine + H2O = (6S)-5,6,7,8-tetrahydrofolate + L-serine [RHEA:15481]
Member: methylenetetrahydrofolate reductase (NADH) (EC 1.5.1.54); methylenetetrahydrofolate reductase [NAD(P)H] (EC 1.5.1.20). Genes: SAMN02746065_101158 (A0A1W1YKZ1), SAMN02746065_101183 (A0A1W1YN10), SAMN02746065_101253 (A0A1W1YPN4), SAMN02746065_10791 (A0A1W2B7Y7), SAMN02746065_10794 (A0A1W2B7Z9), SAMN02746065_107100 (A0A1W2B868), SAMN02746065_113102 (A0A1W2CT64), SAMN02746065_113107 (A0A1W2CTF1), SAMN02746065_12727 (A0A1W2E9I2)
  (6S)-5-methyl-5,6,7,8-tetrahydrofolate + NAD(+) = (6R)-5,10-methylene-5,6,7,8-tetrahydrofolate + NADH + H(+) [RHEA:19821]
Member: formate--tetrahydrofolate ligase (EC 6.3.4.3). Genes: fhs (SAMN02746065_101134, A0A1W1YL83)
  (6S)-5,6,7,8-tetrahydrofolate + formate + ATP = (6R)-10-formyltetrahydrofolate + ADP + phosphate [RHEA:20221]
Member: methenyltetrahydrofolate cyclohydrolase (EC 3.5.4.9); methylenetetrahydrofolate dehydrogenase (NADP(+)) (EC 1.5.1.5). Genes: folD (SAMN02746065_101133, A0A1W1YK84)
  (6R)-5,10-methenyltetrahydrofolate + H2O = (6R)-10-formyltetrahydrofolate + H(+) [RHEA:23700]
  (6R)-5,10-methylene-5,6,7,8-tetrahydrofolate + NADP(+) = (6R)-5,10-methenyltetrahydrofolate + NADPH [RHEA:22812]

Pathway: tetrahydrofolate interconversion (one-carbon metabolism) in Desulfocicer vacuolatum DSM 3385.
